MapMan bin: DNA damage response > homologous recombination repair (HR)
Species: Arabidopsis thaliana
Database: MapMan bin assignment (MapMan store resource 532)
Identifier: 14.3
Parent bin: DNA damage response
Child terms with annotated genes: DNA damage response > homologous recombination repair (HR) > BRCC regulatory holo-complex (12); DNA damage response > homologous recombination repair (HR) > exonuclease (EXO1) (2); DNA damage response > homologous recombination repair (HR) > repair factor (MDC1) (2); DNA damage response > homologous recombination repair (HR) > Smc5-Smc6 complex (10); DNA damage response > homologous recombination repair (HR) > ssDNA endonuclease (COM1/SAE2) (1); DNA damage response > homologous recombination repair (HR) > single-strand annealing (SSA) pathway (3)

DNA damage response > homologous recombination repair (HR) > BRCC regulatory holo-complex (12):
AT3G08780 AT3G15120 AT4G32960 AT4G32970 AT5G42470 BARD1 BRCA1 BRCA2(IV) BRCA2B BRCC36A BRCC36B RAD51

DNA damage response > homologous recombination repair (HR) > exonuclease (EXO1) (2):
- AT1G29630 (5'-3' exonuclease family protein)
- AT1G18090 (5'-3' exonuclease family protein)

DNA damage response > homologous recombination repair (HR) > repair factor (MDC1) (2):
AT4G03130, AT3G21480

DNA damage response > homologous recombination repair (HR) > Smc5-Smc6 complex (10):
AT1G34770, AT1G51130, AT2G28130, AT3G20760, emb1379, HPY2, MIM, SMC5, SMC6A, SNI1

DNA damage response > homologous recombination repair (HR) > ssDNA endonuclease (COM1/SAE2) (1):
GR1

DNA damage response > homologous recombination repair (HR) > single-strand annealing (SSA) pathway (3):
- RAD51B (DNA repair (Rad51) family protein)
- XRCC2 (homolog of X-ray repair cross complementing 2 (XRCC2))
- RAD51D (DNA repair RAD51-like protein)
